Organism: Oryzomicrobium terrae TPP412, genome GCF_008274805.1 (Betaproteobacteria); 8 of 16 orthologous groups of one pathway present.

- RpoA, DNA-directed RNA polymerase, alpha subunit/40 kD subunit (COG0202): OTERR_RS13920 (WP_054621694.1, 325 aa)
- RpoB, DNA-directed RNA polymerase, beta subunit/140 kD subunit (COG0085): OTERR_RS14085 (WP_054619997.1, 1454 aa)
- RpoC, DNA-directed RNA polymerase, beta' subunit/160 kD subunit (COG0086): OTERR_RS14080 (WP_149426144.1, 1405 aa)
- RpoD, DNA-directed RNA polymerase, sigma subunit (sigma70/sigma32) (COG0568): OTERR_RS01890 (WP_149424683.1, 283 aa), OTERR_RS11045 (WP_054622078.1, 328 aa), OTERR_RS13730 (WP_149426121.1, 653 aa)
- RpoE, DNA-directed RNA polymerase specialized sigma subunit, sigma24 family (COG1595): OTERR_RS03875 (WP_281290360.1, 199 aa), OTERR_RS05890 (WP_149425129.1, 253 aa), OTERR_RS08520 (WP_054620860.1, 199 aa)
- RpoN, DNA-directed RNA polymerase specialized sigma subunit, sigma54 homolog (COG1508): OTERR_RS15685 (WP_149426345.1, 498 aa)
- RpoZ, DNA-directed RNA polymerase, subunit K/omega (COG1758): OTERR_RS01230 (WP_054619674.1, 68 aa)
- FliA, DNA-directed RNA polymerase specialized sigma subunit (COG1191): OTERR_RS04455 (WP_054620511.1, 249 aa)
Not found in this genome: RpoE (COG3343), RpoEps (COG5503), RpoF (COG1460), RPB5 (COG2012), RPB7 (COG1095), RPB9 (COG1594), RPB11 (COG1761), RPC10 (COG1996)

Pathway or system: RNA polymerase.
